Pathway: Protein processing in endoplasmic reticulum - Rhodoferax aquaticus
KEGG pathway rhg04141
Organism: Rhodoferax aquaticus (Prokaryotes > Bacteria > Betaproteobacteria > Rhodoferax)
Genes are placed on KEGG's reference pathway by orthology. The organism may not use every step.
Class: Genetic Information Processing > Folding, sorting and degradation

## Genes
  htpG (EXZ61_03910): molecular chaperone HtpG [K04079]
  EXZ61_12635: Hsp20 family protein [K13993]
